Organism: Corynebacterium halotolerans YIM 70093 = DSM 44683. Proteins placed by automatic annotation (unreviewed entries).

Sub-pathway: NH(3) and pyruvate from L-alanine
Step 1 of 1: alanine dehydrogenase (EC 1.4.1.1). Genes: A605_11315 (M1NPE7)
  L-alanine + NAD(+) + H2O = pyruvate + NH4(+) + NADH + H(+) [RHEA:18405]

Pathway: L-alanine degradation via dehydrogenase pathway (amino-acid degradation) in Corynebacterium halotolerans YIM 70093 = DSM 44683.
